Glycine biosynthesis in Methylocystis heyeri

Class: Amino-acid biosynthesis. Proteins placed by automatic annotation (unreviewed entries).

Sub-pathway: glycine from L-serine
Step 1 of 1: glycine hydroxymethyltransferase (EC 2.1.2.1). Genes: glyA (H2LOC_005345, A0A6B8KDR7)
  (6R)-5,10-methylene-5,6,7,8-tetrahydrofolate + glycine + H2O = (6S)-5,6,7,8-tetrahydrofolate + L-serine [RHEA:15481]
